Organism: Glycine max
Source: MapMan bin assignment (PLAZA 5.0)

Genes assigned to this bin (2):
- Glyma.11G193150
- LOC100803989 (DNA ligase 1)

MapMan bin: Enzyme classification > EC_6 ligases > EC_6.5 ligase forming phosphoric ester bond
Identifier: 50.6.5
Parent bin: Enzyme classification > EC_6 ligases
